GMP biosynthesis in Crystallibacter crystallopoietes

Class: Purine metabolism. Proteins placed by automatic annotation (unreviewed entries).

Sub-pathway: GMP from XMP (L-Gln route)
Step 1 of 1: GMP synthase (glutamine-hydrolyzing) (EC 6.3.5.2). Genes: guaA (SAMN04489742_3309, A0A1H1F851)
  XMP + L-glutamine + ATP + H2O = GMP + L-glutamate + AMP + diphosphate + 2 H(+) [RHEA:11680]
